# Vitamin B6 metabolism - Deinococcus sonorensis
KEGG pathway dsc00750
Organism: Deinococcus sonorensis (Prokaryotes > Bacteria > Deinococcota > Deinococcus)
Genes are placed on KEGG's reference pathway by orthology. The organism may not use every step.
Only part of this genome's gene assignments is listed here.
Class: Metabolism > Metabolism of cofactors and vitamins

Reactions
  Pyridoxine phosphate => Pyridoxal phosphate. Pyridoxine phosphate + Oxygen <=> Hydrogen peroxide + Pyridoxal phosphate (R00278, EC 1.4.3.5). Catalysed by pyridoxamine 5'-phosphate oxidase: pdxH (ABOD76_16655).
  D-Ribose 5-phosphate + D-Glyceraldehyde 3-phosphate + L-Glutamine => Pyridoxal phosphate. D-Ribose 5-phosphate + D-Glyceraldehyde 3-phosphate + L-Glutamine <=> Pyridoxal phosphate + L-Glutamate + 3 H2O + Orthophosphate (R10089, EC 4.3.3.6). Catalysed by pyridoxal 5'-phosphate synthase pdxS subunit: pdxS (ABOD76_15230); pyridoxal 5'-phosphate synthase pdxT subunit: pdxT (ABOD76_15225).
  O-Phospho-4-hydroxy-L-threonine => 4-Hydroxy-L-threonine. O-Phospho-4-hydroxy-L-threonine + H2O <=> 4-Hydroxy-L-threonine + Orthophosphate (R05086, EC 4.2.3.1). Catalysed by threonine synthase: thrC (ABOD76_08315).
  Pyridoxal => Pyridoxal phosphate. ATP + Pyridoxal <=> ADP + Pyridoxal phosphate (R00174, EC 2.7.1.35). Catalysed by pyridoxine kinase: pdxY (ABOD76_12780).
  Pyridoxine <=> Pyridoxal. Pyridoxine + Oxygen <=> Pyridoxal + Hydrogen peroxide (R01711, EC 1.4.3.5). Catalysed by pyridoxamine 5'-phosphate oxidase: pdxH.
  Pyridoxine => Pyridoxine phosphate. ATP + Pyridoxine <=> ADP + Pyridoxine phosphate (R01909, EC 2.7.1.35). Catalysed by pyridoxine kinase: pdxY.
  Pyridoxamine phosphate => Pyridoxal phosphate. Pyridoxamine phosphate + H2O + Oxygen <=> Pyridoxal phosphate + Ammonia + Hydrogen peroxide (R00277, EC 1.4.3.5). Catalysed by pyridoxamine 5'-phosphate oxidase: pdxH.
  Pyridoxamine <=> Pyridoxal. Pyridoxamine + H2O + Oxygen <=> Pyridoxal + Ammonia + Hydrogen peroxide (R01710, EC 1.4.3.5). Catalysed by pyridoxamine 5'-phosphate oxidase: pdxH.
  Pyridoxamine => Pyridoxamine phosphate. ATP + Pyridoxamine <=> ADP + Pyridoxamine phosphate (R02493, EC 2.7.1.35). Catalysed by pyridoxine kinase: pdxY.

Modules complete in this genome
  Pyridoxal phosphate biosynthesis, R5P + glyceraldehyde-3P + glutamine => pyridoxal-P (M00916)
